IL4 signaling
Organism: Mus musculus. WikiPathways WP395.
This pathway was inferred from Homo sapiens pathway WP395.gpml (WP395_r142350) with a 100.0% conversion rate.
Classified as: interleukin-4 signaling pathway; Interleukin mediated signaling pathway

IL-4 is a glycoprotein which is composed of 129 amino acids and has a molecular weight of 20kDa. IL-4 and IL-13 are produced by CD4+ cells and exhibit significant functional overlap. Both these cytokines play a critical role in the promotion of allergic responses. IL-4 is primarily involved in promoting the differentiation and proliferation of T helper 2 (TH2) cells and the synthesis of immunoglobulin E (IgE). Apart from its role in allergic responses including asthma, IL-4 was also found to regulate retinal progenitor proliferation, rod photoreceptor differentiation, cholinergic and GABAergic amacrine differentiation and neuroprotection and survival. IL-4 was also found to have regulatory effects in a number of neurological diseases including Alzheimer's disease, Multiple sclerosis, Experimental autoimmune encephelitis. It was also found to relieve inflammatory and neuropathic pain. IL-4 is capable of exerting its biological activities through interaction with two cell surface receptor complexes - Type I IL4 receptor and Type II IL4 Receptor. Both these receptor complexes comprise of a common IL4Rα (CD124) subunit, which is also the functional receptor chain. Type I IL-4 receptor is formed by the interaction of IL4Rα subunit with IL-2γc (CD132). Type II IL-4 receptor is formed by the interaction of IL-4Rα subunit with IL-13Rα. Interaction of IL-4 with its receptor results in receptor dimerization and activation. The Type I receptors activates JAK1 and 3, which are associated with the receptor subunits. The activated JAK phosphorylates tyrosine residues the cytoplasmic tails of the receptor which then serves as docking sites for a number of adaptor or signaling molecules including STAT6. Activated STAT6 dimerizes, translocated to the nucleus and transcriptionally actives genes responsive to IL-4. Many of the key functions of IL4 allergic disorders, including TH2 cell differentiation, airway hyper responsiveness, mucus cell metaplasia and IgE synthesis are dependent on STAT6 activation. Other phosphorylated tyrosine residue bind to proteins with phospho-tyrosine binding (PTB) motifs including IRS proteins. This results in the phosphorylation of the IRS proteins, which can then potentially activate the PI3K/AKT cascade by binding to the p85 subunit of PI3K or the Ras/Raf/MEK/ERK cascade. The PI3K/AKT pathway is thought to mediate the growth and survival signals in multiple IL-4 responsive cell types including T- and B- lymphocytes and natural killer cells.


Please access this pathway at NetSlim database.

If you use this pathway, please cite the following paper:
Kandasamy, K., Mohan, S. S., Raju, R., Keerthikumar, S., Kumar, G. S. S., Venugopal, A. K., Telikicherla, D., Navarro, J. D., Mathivanan, S., Pecquet, C., Gollapudi, S. K., Tattikota, S. G., Mohan, S., Padhukasahasram, H., Subbannayya, Y., Goel, R., Jacob, H. K. C., Zhong, J., Sekhar, R., Nanjappa, V., Balakrishnan, L., Subbaiah, R., Ramachandra, Y. L., Rahiman, B. A., Prasad, T. S. K., Lin, J., Houtman, J. C. D., Desiderio, S., Renauld, J., Constantinescu, S. N., Ohara, O., Hirano, T., Kubo, M., Singh, S., Khatri, P., Draghici, S., Bader, G. D., Sander, C., Leonard, W. J. and Pandey, A. (2010). NetPath: A public resource of curated signal transduction pathways.  Genome Biology . 11:R3.

Steps of the pathway (the order is not curated; it follows the arrows of the diagram):
1. Il2rg leads to Jak3 {p} + Cebpa + CY + NU (IL-4 induces interaction of the common gamma chain with JAK3.)
2. Jak3 {p} leads to Fes
3. Jak3 {p} leads to Inpp5d
4. Jak3 {p} leads to (Irs1 {P}, Irs2 {P}) (JAK3 associates with IRS1 in T cells and suggest that JAK/IRS association may be important for IRS-1 and IRS-2 tyrosine phosphorylation, which plays an important role in T lymphocyte activation.)
5. Fes leads to (Irs1 {P}, Irs2 {P})
6. Fes leads to Pik3r1
7. (Irs1 {P}, Irs2 {P}) leads to Ptpn11 (IL-4 induces association of Shp2 with IRS2 in TS1/IRS-1 cells)
8. (Irs1 {P}, Irs2 {P}) leads to Grb2 + Pik3r1
9. Ptpn11 leads to Pik3r1 + Grb2
10. Ptpn11 leads to Gab2 (GAB2 interacts with SHP2 upon stimulation of BaF3 cells with IL-4.)
11. Gab2 leads to Pik3r2 (IL-4 induces tyrosine phosphorylation of GAB2 and its subsequent interaction with p85 in BaF3 cells.)
12. Socs5 inhibits Jak1
13. Jak1 leads to Il4ra {P} (IL-4 induces phosphorylation of JAK1 and subsequent association of JAK1 with IL-4 Receptor alpha chain.)
14. Jak1 leads to Fes (IL-4 induces interaction of Fes with JAK1 and subsequent phosphorylation of Fes in M12 cells.)
15. Jak1 leads to Inpp5d
16. Jak1 leads to Stat6 {p}
17. Jak1 leads to (Irs1 {P}, Irs2 {P})
18. Stat6 {p} leads to Stat6 {P} (IL-4 stimulation led to STAT6 phosphorylation on Ser and Tyr 641 and subsequent dimerization of STAT6 in 293T cells.)
19. Stat6 {P} leads to Stat6 {P} (dashed line)
20. Jak1 leads to Jak1 (IL-4 stimulation leads to interaction of PRKCZ with JAK1 that subsequently leads to phosphorylation of JAK1 in primary embryo fibroblasts and 293 cells.)
21. Tyk2 {P} leads to (Irs1 {P}, Irs2 {P}) (dashed line)
22. vesicle -- Ligand
23. Socs1 inhibits Jak1 (IL-4 induces physical association of SOCS1 with JAK1 and subsequent inhibition of JAK1 by SOCS1 in 293T cells.)
24. Dok2 {p} leads to Dok2
25. Dok2 leads to Grb2 (dashed line)
26. Socs3 inhibits Jak1 (IL-4 stimulation Jak1 is a target of inhibition by both SOCS-1 and SOCS-3 in 293T cells.)
27. Ptpn6 leads to Pik3r1 (IL-4 stimulation leads to interaction of SHP-1 with p85 alpha subunit of PI3-kinase and subsequent dephosphorylation of p85 alpha by SHP-1 in a B cell line.)
28. Stat3 {P} leads to Stat3 {P} (dashed line; IL-4 induces the Jak3-mediated phosphorylation and nuclear migration of STAT1, STAT3, and STAT5 in Spleen CD8+ T cells.)
29. Stat1 {P} leads to Stat1 {P} (dashed line; IL-4 induces the Jak3-mediated phosphorylation and nuclear migration of STAT1, STAT3, and STAT5 in Spleen CD8+ T cells.)
30. Shc1 {P} leads to Grb2
31. Stat5b {P} leads to Stat5a {P} (dashed line; IL-4 induces the Jak3-mediated phosphorylation and nuclear migration of STAT1, STAT3, and STAT5 in Spleen CD8+ T cells.)
32. Sos1 leads to Mapk1 {P} (dashed line)
33. Cbl {P} leads to Pik3r2 (IL-4 induces interaction of p85 subunit of PI3-kinase with Cbl in BaF3 cells.)
34. Stat6 {P} leads to Stat6 {P} (dashed line; JAK1 phosphorylates STAT6 at tyrosine 641 under IL-4 stimulation and induces the translocation from cytoplasm to nucleus in Daudi cells and lung tumor myo fibroblasts respectively. It is PKC-zeta dependant translocation.)
35. Stat6 {P} leads to Fos (IL-4 induces tyrosine phosphorylation of STAT6 and subsequent binding to p65 subunit of NFkB in B cells.)
36. Pik3cd leads to Chuk {P} (dashed line)
37. Ikbkb {P} leads to Nfkbia {P}
38. Ikbkb {P} leads to Nfkb1 {P} (dashed line)
39. Nfkb1 {P} leads to Nfkb1 (dashed line; IL-4 stimulation leads to activation of NFkB1 and subsequent translocation to the nucleus in LNCaP.)
40. Pik3ca leads to Akt1 {P} (dashed line)
41. Akt1 {P} leads to Rps6kb1 {p} (dashed line)
42. Akt1 {P} leads to Bad {P} (dashed line)
43. Mapk3 {P} leads to Mapk1 {p} (dashed line)
44. Mapk11 {p} leads to Atf2 (IL-4 induces the activation of p38 MAPK beta and subsequent phosphorylation of ATF-2 in mouse B cells.)
45. Mapk14 {p} leads to Elk1 (IL-4 induces activation of Elk1 by p38 MAPK alpha in mouse splenic B cells.)
46. Mapk14 {p} leads to Atf2
47. Mapk3 {p} leads to Elk1
48. Mapk3 {p} -> Fos RNA (transcription/translation)
49. Stat6 {P} leads to Flna + Cebpb
50. gene expression -> Birc5 RNA (transcription/translation) (this step -> Gata3 RNA (transcription/translation); this step -> Hrh1 RNA (transcription/translation))

Also drawn, without a connecting line: (Irs1 {P}, Irs2 {P}); Stat5b {P}

Gene products (54): Mapk3, Birc5, Stat1, Hrh1, Nfil3, Ptpn11, Stat6, Cebpb, Rela, Tyk2, Fos, Gata3, Mapk11, Flna, Fes, Jak2, Shc1, Nfkb1, Socs5, Rps6kb1, Ep300, Cebpa, Cbl, Ptpn6, Atf2, Inpp5d, Irs1, Irs2, Pik3r2, Bad, Socs1, Gab2, Mapk14, Elk1, Il4, Jak1, Stat5b, Il2rg, Akt1, Sos1, Il4ra, Stat3, Mapk1, Pik3ca, Grb2, Pik3cd, Jak3, Dok2, Stat5a, Pik3r1, Nfkbia, Ikbkb, Chuk, Socs3

Diagram labels: LEGEND; mRNA; Protein; Enzyme complex; Protein-protein interaction; Protein - protein dissociation; Leads to through unknown mechanism; Positive regulation of gene expression; Negative regulation of gene expression; Auto catalysis; Acetylation; Deacetylation; Phosphorylation; Dephosphorylation; Sumoylation; Desumoylation; Ubiquitination; Deubiquitination; Methylation; Demethylation; Palmitoylation; Proteolytic cleavage; Inhibition; Transport; Induced catalysis; Translocation; Plasma membrane; Cytoplasm; Extracellular; Endosome; Endoplasmic reticulum; Golgi apparatus; Mitochondrion; Nucleus
Notes on components:
- Il2rg: IL-4 induces the formation of a complex consisting of IL-4 receptor alpha and common gamma chain.
- Pik3cd: IL-4 induces the interaction of PIK3CD,PIK3CA with PIK3R1,PIK3R2 in human neutrophils.
- Dok2: IL-4 stimulation leads to tyrosine phosphorylation of DOK2 and subsequent interaction of DOK2 with N-terminal SH2 domain of RASA1 in 32D cells.
References:
- Kandasamy K et al. (2010) NetPath: a public resource of curated signal transduction pathways. Genome Biol. PMID 20067622